Organism: Lotus japonicus
Source: MapMan bin assignment (MapMan store resource 543)

Triskelion structure (7):
lotjagi1g1v0076400, lotjagi3g1v0210200, lotjagi3g1v0443300, lotjagi4g1v0054300, lotjagi6g1v0076900, lotjagi6g1v0123700, lotjagi6g1v0334300

AP-1 trans-Golgi network cargo adaptor complex (6):
lotjagi1g1v0003000, lotjagi1g1v0056300, lotjagi2g1v0318400, lotjagi2g1v0323900, lotjagi3g1v0534900, lotjagi4g1v0156900

AP-2 cargo adaptor complex (4):
lotjagi5g1v0006200, lotjagi2g1v0415100, lotjagi3g1v0172200, lotjagi3g1v0534900

AP-3 cargo adaptor complex (4):
lotjagi1g1v0090500, lotjagi4g1v0117300, lotjagi1g1v0748800, lotjagi6g1v0173900

AP-4 vacuole cargo adaptor complex (6):
lotjagi4g1v0142400, lotjagi4g1v0443200, lotjagi2g1v0228000, lotjagi1g1v0422200, lotjagi1g1v0137900, lotjagi1g1v0399500

AP-5 cargo adaptor complex (3):
lotjagi4g1v0348900, lotjagi3g1v0148300, lotjagi3g1v0526500

TPLATE cargo co-adaptor complex (10):
lotjagi1g1v0001100, lotjagi1g1v0382900, lotjagi1g1v0567200, lotjagi1g1v0620200, lotjagi1g1v0753000, lotjagi2g1v0399300, lotjagi3g1v0357600, lotjagi4g1v0107000, lotjagi4g1v0300500, lotjagi4g1v0438800

Accessory factor activities (21):
lotjagi5g1v0039600, lotjagi4g1v0119800, lotjagi3g1v0368300, lotjagi4g1v0032300, lotjagi5g1v0014200, lotjagi6g1v0210500, lotjagi1g1v0418000, lotjagi4g1v0412000, lotjagi6g1v0235700, lotjagi1g1v0553000, lotjagi1g1v0265600, lotjagi6g1v0355400, lotjagi6g1v0022100, lotjagi4g1v0358800, lotjagi4g1v0275800, lotjagi1g1v0323000, lotjagi2g1v0007300, lotjagi4g1v0354300, lotjagi5g1v0364500_lc, lotjagi2g1v0387700_lc, lotjagi4g1v0361900

Plasma membrane detachment (2):
lotjagi4g1v0001200, lotjagi3g1v0054800

MapMan bin: Vesicle trafficking > multi-pathway trafficking regulation > clathrin coated vesicle (CCV) machinery
Identifier: 22.5.1
Parent bin: Vesicle trafficking > multi-pathway trafficking regulation
Child terms with annotated genes: Vesicle trafficking > multi-pathway trafficking regulation > clathrin coated vesicle (CCV) machinery > clathrin triskelion structure (7); Vesicle trafficking > multi-pathway trafficking regulation > clathrin coated vesicle (CCV) machinery > AP-1 trans-Golgi network cargo adaptor complex (6); Vesicle trafficking > multi-pathway trafficking regulation > clathrin coated vesicle (CCV) machinery > AP-2 cargo adaptor complex (4); Vesicle trafficking > multi-pathway trafficking regulation > clathrin coated vesicle (CCV) machinery > AP-3 cargo adaptor complex (4); Vesicle trafficking > multi-pathway trafficking regulation > clathrin coated vesicle (CCV) machinery > AP-4 vacuole cargo adaptor complex (6); Vesicle trafficking > multi-pathway trafficking regulation > clathrin coated vesicle (CCV) machinery > AP-5 cargo adaptor complex (3); Vesicle trafficking > multi-pathway trafficking regulation > clathrin coated vesicle (CCV) machinery > TPLATE cargo co-adaptor complex (10); Vesicle trafficking > multi-pathway trafficking regulation > clathrin coated vesicle (CCV) machinery > CCV accessory factor activities (21); Vesicle trafficking > multi-pathway trafficking regulation > clathrin coated vesicle (CCV) machinery > CCV plasma membrane detachment (2)
